Organism: Pseudomonas thivervalensis. Proteins placed by automatic annotation (unreviewed entries).

Sub-pathway: acetyl-CoA and succinyl-CoA from 3-oxoadipate
Step 1 of 2: 3-oxoadipate CoA-transferase (EC 2.8.3.6). Genes: CEQ51_13675 (A0A176NJ40), CEQ51_00740 (A0A176NU39), CEQ51_00745 (A0A176NUJ0), CEQ51_13670 (A0A2Z4ZC64)
  3-oxoadipate + succinyl-CoA = 3-oxoadipyl-CoA + succinate [RHEA:12048]

Pathway: beta-ketoadipate pathway (aromatic compound metabolism) in Pseudomonas thivervalensis.
